Organism: Bordetella genomosp. 12. Proteins placed by automatic annotation (unreviewed entries).

Member: chorismate lyase (EC 4.1.3.40). Genes: ubiC (CAL22_09265, A0A261VKM3)
  chorismate = 4-hydroxybenzoate + pyruvate [RHEA:16505]
Member: 4-hydroxybenzoate polyprenyltransferase (EC 2.5.1.39). Genes: ubiA (CAL22_20565, A0A261VE05)
  all-trans-octaprenyl diphosphate + 4-hydroxybenzoate = 4-hydroxy-3-(all-trans-octaprenyl)benzoate + diphosphate [RHEA:27782]
Member: 2-methoxy-6-polyprenyl-1,4-benzoquinol methylase (EC 2.1.1.201); demethylmenaquinone methyltransferase (EC 2.1.1.163). Genes: ubiE (CAL22_02230, A0A261VTF8)
  a 2-methoxy-6-(all-trans-polyprenyl)benzene-1,4-diol + S-adenosyl-L-methionine = a 5-methoxy-2-methyl-3-(all-trans-polyprenyl)benzene-1,4-diol + S-adenosyl-L-homocysteine + H(+) [RHEA:28286]
  a 2-demethylmenaquinol + S-adenosyl-L-methionine = a menaquinol + S-adenosyl-L-homocysteine + H(+) [RHEA:42640]
Member: 4-hydroxy-3-polyprenylbenzoate decarboxylase (EC 4.1.1.98). Genes: ubiD (CAL22_14440, A0A261VAF9)
  a 4-hydroxy-3-(all-trans-polyprenyl)benzoate + H(+) = a 2-(all-trans-polyprenyl)phenol + CO2 [RHEA:41680]
Member: 3-demethylubiquinol 3-O-methyltransferase (EC 2.1.1.64); 2-polyprenyl-6-hydroxyphenol methylase (EC 2.1.1.222). Genes: ubiG (CAL22_07090, A0A261VJK3)
  a 3-demethylubiquinol + S-adenosyl-L-methionine = a ubiquinol + S-adenosyl-L-homocysteine + H(+) [RHEA:44380]
  a 3-(all-trans-polyprenyl)benzene-1,2-diol + S-adenosyl-L-methionine = a 2-methoxy-6-(all-trans-polyprenyl)phenol + S-adenosyl-L-homocysteine + H(+) [RHEA:31411]
Member: 3-demethoxyubiquinol 3-hydroxylase (EC 1.14.99.60). Genes: coq7 (CAL22_18175, A0A261VC49)
  a 5-methoxy-2-methyl-3-(all-trans-polyprenyl)benzene-1,4-diol + AH2 + O2 = a 3-demethylubiquinol + A + H2O [RHEA:50908]
Other members. Genes: CAL22_16930 (A0A261VCK5), ubiK (CAL22_08435, A0A261VK23), CAL22_02300 (A0A261VTG0), CAL22_01520 (A0A261VTV8), ubiJ (CAL22_02295, A0A261VU92)

Pathway: ubiquinone biosynthesis (cofactor biosynthesis) in Bordetella genomosp. 12.
